# Phenylalanine metabolism - Streptomyces sp. NL15-2K
KEGG pathway kbu00360
Organism: Streptomyces sp. NL15-2K (Prokaryotes > Bacteria > Actinomycetota > Streptomyces)
Derived from the reference map by orthology, which does not show that the pathway is active here.
Class: Metabolism > Amino acid metabolism

Trans-cinnamate degradation, trans-cinnamate => acetyl-CoA (module M00545, complete in this genome):
(1) trans-Cinnamate => cis-3-(3-Carboxyethenyl)-3,5-cyclohexadiene-1,2-diol. trans-Cinnamate + Oxygen + NADH + H+ <=> cis-3-(3-Carboxyethenyl)-3,5-cyclohexadiene-1,2-diol + NAD+ (R06783, EC 1.14.12.19). Catalysed by 3-phenylpropionate/trans-cinnamate dioxygenase ferredoxin reductase component: Q4V64_13170, Q4V64_15890, Q4V64_20705, Q4V64_42940, Q4V64_43055; 3-phenylpropionate/trans-cinnamate dioxygenase ferredoxin component: Q4V64_08675, Q4V64_12035, Q4V64_20710, Q4V64_50680.
(2) cis-3-(3-Carboxyethenyl)-3,5-cyclohexadiene-1,2-diol => trans-2,3-Dihydroxycinnamate. Reaction R06785. No gene is listed for this step.
(3) From the substrate of step 1: trans-Cinnamate => trans-3-Hydroxycinnamate. Reaction R06781. No gene is listed for this step.
(4) trans-3-Hydroxycinnamate => trans-2,3-Dihydroxycinnamate. trans-3-Hydroxycinnamate + Oxygen + NADH + H+ <=> trans-2,3-Dihydroxycinnamate + H2O + NAD+ (R06787, EC 1.14.13.127). Catalysed by 3-(3-hydroxy-phenyl)propionate hydroxylase: Q4V64_06250, Q4V64_32135, Q4V64_38605, Q4V64_50535, Q4V64_50575.
(5) trans-2,3-Dihydroxycinnamate => 2-Hydroxy-6-ketononatrienedioate. trans-2,3-Dihydroxycinnamate + Oxygen <=> 2-Hydroxy-6-ketononatrienedioate (R06788, EC 1.13.11.16). Catalysed by 2,3-dihydroxyphenylpropionate 1,2-dioxygenase: Q4V64_45120.
(6) 2-Hydroxy-6-ketononatrienedioate => 2-Hydroxy-2,4-pentadienoate. 2-Hydroxy-6-ketononatrienedioate + H2O <=> 2-Hydroxy-2,4-pentadienoate + Fumarate (R06789, EC 3.7.1.14). Catalysed by 2-hydroxy-6-oxonona-2,4-dienedioate hydrolase: Q4V64_45115.
(7) 2-Hydroxy-2,4-pentadienoate => 4-Hydroxy-2-oxopentanoate. 2-Hydroxy-2,4-pentadienoate + H2O <=> 4-Hydroxy-2-oxopentanoate (R02601, EC 4.2.1.80). Catalysed by 2-keto-4-pentenoate hydratase: mhpD (Q4V64_45100).
(8) 4-Hydroxy-2-oxopentanoate => Acetaldehyde. Acetaldehyde + Pyruvate <=> 4-Hydroxy-2-oxopentanoate (R00750, EC 4.1.3.39). Catalysed by 4-hydroxy 2-oxovalerate aldolase: dmpG (Q4V64_45090).
(9) Acetaldehyde <=> Acetyl-CoA. Acetaldehyde + CoA + NAD+ <=> Acetyl-CoA + NADH + H+ (R00228, EC 1.2.1.10). Catalysed by acetaldehyde dehydrogenase: Q4V64_45095.

Phenylacetate degradation, phenylaxetate => acetyl-CoA/succinyl-CoA (module M00878, partly present):
(1) Phenylacetic acid => Phenylacetyl-CoA. ATP + Phenylacetic acid + CoA <=> AMP + Diphosphate + Phenylacetyl-CoA (R02539, EC 6.2.1.30). Catalysed by phenylacetate-CoA ligase: paaK (Q4V64_45005), paaK (Q4V64_51655).
(2) Phenylacetyl-CoA => 2-(1,2-Epoxy-1,2-dihydrophenyl)acetyl-CoA. Phenylacetyl-CoA + Oxygen + NADPH + H+ <=> 2-(1,2-Epoxy-1,2-dihydrophenyl)acetyl-CoA + H2O + NADP+ (R09838, EC 1.14.13.149). Catalysed by ring-1,2-phenylacetyl-CoA epoxidase subunit PaaA: paaA (Q4V64_26120), paaA (Q4V64_45040); ring-1,2-phenylacetyl-CoA epoxidase subunit PaaB: paaB (Q4V64_26115), paaB (Q4V64_45045); ring-1,2-phenylacetyl-CoA epoxidase subunit PaaC: paaC (Q4V64_26110), paaC (Q4V64_45050); ring-1,2-phenylacetyl-CoA epoxidase subunit PaaD: paaD (Q4V64_26105), paaD (Q4V64_45055); ring-1,2-phenylacetyl-CoA epoxidase subunit PaaE: Q4V64_26100, paaE (Q4V64_45060).
(3) 2-(1,2-Epoxy-1,2-dihydrophenyl)acetyl-CoA <=> 2-Oxepin-2(3H)-ylideneacetyl-CoA (R09837, EC 5.3.3.18). Catalysed by 2-(1,2-epoxy-1,2-dihydrophenyl)acetyl-CoA isomerase: Q4V64_22755, Q4V64_34500, Q4V64_45035, Q4V64_49030.
(4) 2-Oxepin-2(3H)-ylideneacetyl-CoA => 3-Oxo-5,6-dehydrosuberyl-CoA semialdehyde. Reaction R09836. No gene is listed for this step.
(5) 3-Oxo-5,6-dehydrosuberyl-CoA semialdehyde => 3-Oxo-5,6-dehydrosuberyl-CoA. Reaction R09820. No gene is listed for this step.
(6) 3-Oxo-5,6-dehydrosuberyl-CoA => 5-Carboxy-2-pentenoyl-CoA. 3-Oxo-5,6-dehydrosuberyl-CoA + CoA <=> 5-Carboxy-2-pentenoyl-CoA + Acetyl-CoA (R09839, EC 2.3.1.223). Catalysed by 2-(1,2-epoxy-1,2-dihydrophenyl)acetyl-CoA isomerase: Q4V64_22755, Q4V64_34500, Q4V64_45035, Q4V64_49030.
(7) 5-Carboxy-2-pentenoyl-CoA => (3S)-3-Hydroxyadipyl-CoA. 5-Carboxy-2-pentenoyl-CoA + H2O <=> (3S)-3-Hydroxyadipyl-CoA (R06942, EC 4.2.1.17). Catalysed by enoyl-CoA hydratase: Q4V64_36605.
(8) (3S)-3-Hydroxyadipyl-CoA => 3-Oxoadipyl-CoA. (3S)-3-Hydroxyadipyl-CoA + NAD+ <=> 3-Oxoadipyl-CoA + NADH + H+ (R06941, EC 1.1.1.157). Catalysed by 3-hydroxybutyryl-CoA dehydrogenase: Q4V64_04640, Q4V64_09760, Q4V64_26145, Q4V64_36080, Q4V64_44195, Q4V64_44560, Q4V64_45030, Q4V64_45350, Q4V64_50060.
(9) 3-Oxoadipyl-CoA => Succinyl-CoA. Reaction R00829. No gene is listed for this step.

Further reactions:
* 3-(2,3-Dihydroxyphenyl)propanoate => 2-Hydroxy-6-oxonona-2,4-diene-1,9-dioate. 3-(2,3-Dihydroxyphenyl)propanoate + Oxygen <=> 2-Hydroxy-6-oxonona-2,4-diene-1,9-dioate (R04376, EC 1.13.11.16). Catalysed by 2,3-dihydroxyphenylpropionate 1,2-dioxygenase: Q4V64_45120.
* 2-Hydroxy-6-oxonona-2,4-diene-1,9-dioate => Succinate + 2-Hydroxy-2,4-pentadienoate. 2-Hydroxy-2,4-pentadienoate + Succinate <=> 2-Hydroxy-6-oxonona-2,4-diene-1,9-dioate + H2O (R02603, EC 3.7.1.14). Catalysed by 2-hydroxy-6-oxonona-2,4-dienedioate hydrolase: Q4V64_45115.
* 3-(3-Hydroxyphenyl)propanoic acid => 3-(2,3-Dihydroxyphenyl)propanoate. 3-(3-Hydroxyphenyl)propanoic acid + Oxygen + NADH + H+ <=> 3-(2,3-Dihydroxyphenyl)propanoate + H2O + NAD+ (R06786, EC 1.14.13.127). Catalysed by 3-(3-hydroxy-phenyl)propionate hydroxylase: Q4V64_06250, Q4V64_32135, Q4V64_38605, Q4V64_50535, Q4V64_50575.
* Phenylpropanoate => cis-3-(Carboxy-ethyl)-3,5-cyclo-hexadiene-1,2-diol. Phenylpropanoate + Oxygen + NADH + H+ <=> cis-3-(Carboxy-ethyl)-3,5-cyclo-hexadiene-1,2-diol + NAD+ (R06782, EC 1.14.12.19). Catalysed by 3-phenylpropionate/trans-cinnamate dioxygenase ferredoxin reductase component: Q4V64_13170, Q4V64_15890, Q4V64_20705, Q4V64_42940, Q4V64_43055; 3-phenylpropionate/trans-cinnamate dioxygenase ferredoxin component: Q4V64_08675, Q4V64_12035, Q4V64_20710, Q4V64_50680.
* Phenylacetyl-CoA => Phenylacetic acid. Phenylacetyl-CoA + H2O <=> Phenylacetic acid + CoA (R09840, EC 3.1.2.-). Catalysed by acyl-CoA thioesterase: paaI (Q4V64_45010).
* Phenylpyruvate <=> L-Phenylalanine. L-Phenylalanine + 2-Oxoglutarate <=> Phenylpyruvate + L-Glutamate (R00694, EC 2.6.1.1, 2.6.1.9). Catalysed by aspartate aminotransferase: Q4V64_31075; histidinol-phosphate aminotransferase: cobC (Q4V64_11495), Q4V64_12900, hisC (Q4V64_25610).
* D-Phenylalanine => Phenylpyruvate. D-Phenylalanine + H2O + Quinone <=> Phenylpyruvate + Ammonia + Hydroquinone (R01374, EC 1.4.5.1). Catalysed by D-amino-acid dehydrogenase: Q4V64_49565.
* Phenylpyruvate => 2-Hydroxyphenylacetate. Phenylpyruvate + Oxygen <=> 2-Hydroxyphenylacetate + CO2 (R01372, EC 1.13.11.27). Catalysed by 4-hydroxyphenylpyruvate dioxygenase: hppD (Q4V64_19510).
* 2-Phenylacetamide => Phenylacetic acid. 2-Phenylacetamide + H2O <=> Phenylacetic acid + Ammonia (R02540, EC 3.5.1.4). Catalysed by amidase: Q4V64_04945, Q4V64_05460, Q4V64_18015, Q4V64_23095, Q4V64_34080, Q4V64_49960, Q4V64_50920, Q4V64_50925.
* L-Phenylalanine => 2-Phenylacetamide. L-Phenylalanine + Oxygen <=> 2-Phenylacetamide + CO2 (R00698, EC 1.11.1.21). Catalysed by catalase-peroxidase: katG (Q4V64_34845).
* Phenethylamine <=> Phenylacetaldehyde. Phenethylamine + Oxygen + H2O <=> Phenylacetaldehyde + Ammonia + Hydrogen peroxide (R02613, EC 1.4.3.21, 1.4.3.4). Catalysed by monoamine oxidase: Q4V64_26795; primary-amine oxidase: Q4V64_40495.
* Phenylethyl alcohol <=> Phenylacetaldehyde. Phenylethyl alcohol + NAD+ <=> Phenylacetaldehyde + NADH + H+ (R02611, EC 1.1.1.90). Catalysed by aryl-alcohol dehydrogenase: Q4V64_06285, Q4V64_14380, Q4V64_35440, Q4V64_44940, Q4V64_03465.

Modules complete in this genome:
* Trans-cinnamate degradation, trans-cinnamate => acetyl-CoA (M00545)
